RNA biosynthesis > RNA polymerase III-dependent transcription > TFIIIb transcription factor complex
Secale cereale, MapMan bin assignment (PLAZA 5.0)

Identifier: 15.4.3
Parent bin: RNA biosynthesis > RNA polymerase III-dependent transcription
Child terms with annotated genes: RNA biosynthesis > RNA polymerase III-dependent transcription > TFIIIb transcription factor complex > component BRF1 (5); RNA biosynthesis > RNA polymerase III-dependent transcription > TFIIIb transcription factor complex > component BDP1 (4)

RNA biosynthesis > RNA polymerase III-dependent transcription > TFIIIb transcription factor complex > component BRF1 (5):
GWHGASIY000790, GWHGASIY004996, GWHGASIY013677, GWHGASIY026336, GWHGASIY026342

RNA biosynthesis > RNA polymerase III-dependent transcription > TFIIIb transcription factor complex > component BDP1 (4):
GWHGASIY033476, GWHGASIY033670, GWHGASIY033449, GWHGASIY004097
